Acetyl-CoA biosynthesis in Leucobacter komagatae

Class: Metabolic intermediate biosynthesis. Proteins placed by automatic annotation (unreviewed entries).

Sub-pathway: acetyl-CoA from acetate
Step 1 of 2: acetate kinase (EC 2.7.2.1). Genes: ackA (SD72_13100, A0A0D0IJF7), ackA (FB468_2597, A0A542Y908)
  acetate + ATP = acetyl phosphate + ADP [RHEA:11352]
Step 2 of 2: phosphate acetyltransferase (EC 2.3.1.8). Genes: SD72_13105 (A0A0D0IL17), FB468_2596 (A0A542Y8Y5)
  acetyl-CoA + phosphate = acetyl phosphate + CoA [RHEA:19521]
